Organism: Oceanisphaera avium. Proteins placed by automatic annotation (unreviewed entries).

Sub-pathway: iminoaspartate from L-aspartate (oxidase route)
Step 1 of 1: L-aspartate oxidase (EC 1.4.3.16). Genes: CBP12_08000 (A0A1Y0CYK2)
  L-aspartate + O2 = iminosuccinate + H2O2 [RHEA:25876]

Sub-pathway: nicotinate D-ribonucleotide from nicotinate
Step 1 of 1: nicotinate phosphoribosyltransferase (EC 6.3.4.21). Genes: pncB (CBP12_13075, A0A1Y0D063)
  5-phospho-alpha-D-ribose 1-diphosphate + nicotinate + ATP + H2O = nicotinate beta-D-ribonucleotide + ADP + phosphate + diphosphate [RHEA:36163]

Sub-pathway: quinolinate from iminoaspartate
Step 1 of 1: quinolinate synthase (EC 2.5.1.72). Genes: nadA (CBP12_01010, A0A1Y0CUI3)
  iminosuccinate + dihydroxyacetone phosphate = quinolinate + phosphate + 2 H2O + H(+) [RHEA:25888]

Sub-pathway: nicotinate D-ribonucleotide from quinolinate
Step 1 of 1: nicotinate-nucleotide diphosphorylase (carboxylating) (EC 2.4.2.19). Genes: CBP12_12585 (A0A1Y0D0S5)
  nicotinate beta-D-ribonucleotide + CO2 + diphosphate = quinolinate + 5-phospho-alpha-D-ribose 1-diphosphate + 2 H(+) [RHEA:12733]

Sub-pathway: deamido-NAD(+) from nicotinate D-ribonucleotide
Step 1 of 1: nicotinate-nucleotide adenylyltransferase (EC 2.7.7.18). Genes: nadD (CBP12_06340, A0A1Y0CY38)
  nicotinate beta-D-ribonucleotide + ATP + H(+) = deamido-NAD(+) + diphosphate [RHEA:22860]

Sub-pathway: NAD(+) from deamido-NAD(+) (L-Gln route)
Step 1 of 1: NAD(+) synthase (glutamine-hydrolyzing) (EC 6.3.5.1). Genes: nadE (CBP12_07770, A0A1Y0CYF4)
  deamido-NAD(+) + L-glutamine + ATP + H2O = L-glutamate + AMP + diphosphate + NAD(+) + H(+) [RHEA:24384]

Pathway: NAD(+) biosynthesis (cofactor biosynthesis) in Oceanisphaera avium.
